Organism: Phyllostachys edulis
Source: MapMan bin assignment (PLAZA 5.0)

Synthase (1):
PH02Gene25950

Deacylase (1):
PH02Gene23092

MapMan bin: Lipid metabolism > glycerolipid biosynthesis > cardiolipin
Identifier: 5.2.8
Parent bin: Lipid metabolism > glycerolipid biosynthesis
Child terms with annotated genes: Lipid metabolism > glycerolipid biosynthesis > cardiolipin > cardiolipin synthase (1); Lipid metabolism > glycerolipid biosynthesis > cardiolipin > cardiolipin deacylase (1)
